Organism: Lentzea jiangxiensis. Proteins placed by automatic annotation (unreviewed entries).

Sub-pathway: CO(2) and NH(3) from urea (urease route)
Step 1 of 1: urease (EC 3.5.1.5). Genes: ureC (SAMN05421507_104138, A0A1H0MVA7), ureA (SAMN05421507_104139, A0A1H0MW43)
  urea + 2 H2O + H(+) = hydrogencarbonate + 2 NH4(+) [RHEA:20557]

Pathway: urea degradation (nitrogen metabolism) in Lentzea jiangxiensis.
